Pathway: RNA polymerase - Papilio polytes (common Mormon)
KEGG pathway ppot03020
Organism: Papilio polytes (common Mormon) (Eukaryotes > Animals > Insects > Lepidoptera)
Projected from a reference pathway through KEGG orthologs, so not all of it need apply to this organism.
Class: Genetic Information Processing > Transcription

[Genes]
* RpII140 (106099609): DNA-directed RNA polymerase II subunit RPB2 [K03010; EC 2.7.7.6]
* 106100556: DNA-directed RNA polymerase II subunit rpb1-like isoform X1 [K03006; EC 2.7.7.6]
* 106100557: DNA-directed RNA polymerase II subunit rpb1-like isoform X1 [K03006; EC 2.7.7.6]
* 106101798: uncharacterized protein LOC106101798 [K03006; EC 2.7.7.6]
* RpII33 (106100973): DNA-directed RNA polymerase II subunit RPB3 [K03011]
* Rpb11 (106109303): DNA-directed RNA polymerase II subunit RPB11-a [K03008]
* Polr2D (106108557): DNA-directed RNA polymerase II 16 kDa polypeptide [K03012]
* Rpb7 (106100971): DNA-directed RNA polymerase II subunit 7 [K03015]
* RpII15 (106107896): DNA-directed RNA polymerase II subunit RPB9 [K03017]
* Polr2M (106109345): DNA-directed RNA polymerase II subunit GRINL1A [K21987]
* RpIII128 (106109148): DNA-directed RNA polymerase III subunit rpc2 [K03021; EC 2.7.7.6]
* Polr3A (106100940): DNA-directed RNA polymerase III subunit RPC1 [K03018; EC 2.7.7.6]
* l(2)37Cg (106103356): DNA-directed RNA polymerases I and III subunit RPAC2 [K03020]
* Polr1C (106101057): DNA-directed RNA polymerases I and III subunit RPAC1 [K03027]
* Polr3C (106105356): DNA-directed RNA polymerase III subunit RPC3 [K03023]
* RpIIIC53 (106110138): DNA-directed RNA polymerase III subunit RPC4 [K03026]
* Polr3E (106107440): uncharacterized protein LOC106107440 [K14721]
* Polr3F (106100982): probable DNA-directed RNA polymerase III subunit RPC6 [K03025]
* Polr3G (106104595): DNA-directed RNA polymerase III subunit RPC7-like [K03024]
* Polr3H (106104566): DNA-directed RNA polymerase III subunit RPC8 [K03022]
* RpI135 (106105856): DNA-directed RNA polymerase I subunit RPA2 [K03002; EC 2.7.7.6]
* RpI1 (106099959): DNA-directed RNA polymerase I subunit RPA1 [K02999; EC 2.7.7.6]
* RpI12 (106106242): DNA-directed RNA polymerase I subunit RPA12 [K03000]
* Polr1F (106107176): DNA-directed RNA polymerase I subunit RPA43 [K03004]
* Polr1E (106105953): uncharacterized protein LOC106105953 [K03005]
* Rpb5 (106102101): DNA-directed RNA polymerases I, II, and III subunit RPABC1 [K03013]
* RpII18 (106104292): DNA-directed RNA polymerases I, II, and III subunit RPABC2 [K03014]
* Rpb8 (106099995): uncharacterized protein LOC106099995 [K03016]
